# Cytoskeleton organisation > endoplasmic reticulum-cytoskeleton-plasma membrane interface > contact site protein (VAP27)

Organism: Vaccinium macrocarpon
Source: MapMan bin assignment (PLAZA 5.0)

Genes assigned to this bin (8):
vmacro09909, vmacro14130, vmacro13443, vmacro15266, vmacro22437, vmacro21027, vmacro21030, vmacro05064

Identifier: 20.7.1
Parent bin: Cytoskeleton organisation > endoplasmic reticulum-cytoskeleton-plasma membrane interface
